One subsystem of EMBL GEMs Streptomyces venezuelae ATCC 15439, a genome-scale metabolic model of Streptomyces venezuelae ATCC 15439: 3 reactions and 9 genes.
The model file names no subsystems; reactions are grouped by the subsystem or pathway that their identifiers have in BiGG, VMH, KEGG or MetaCyc, so a group may be only a fragment of its pathway.

reaction | equation | compartment | EC | gene rule | PMID
Acetyl-CoA synthase (propionate) | ATP + Coenzyme A + Propionate (n-C3:0) -> AMP + Propanoyl-CoA + Diphosphate | cytosol | 6.2.1.17 | WP_055640153.1 or WP_055640675.1 or WP_055642701.1 or WP_055644986.1 | -
Propionyl-CoA carboxylase | ATP + Bicarbonate + Propanoyl-CoA -> ADP + H+ + (S)-Methylmalonyl-CoA + Phosphate | cytosol | 6.4.1.3 | (WP_055641667.1 and WP_055642013.1) or (WP_055642012.1 and WP_055642013.1) or (WP_055642012.1 and WP_055643345.1) | -
(S)-Methylmalonate semialdehyde:NAD+ oxidoreductase (CoA-propanoylating) | Coenzyme A + Nicotinamide adenine dinucleotide + (S)-Methylmalonate semialdehyde -> CO2 + Nicotinamide adenine dinucleotide - reduced + Propanoyl-CoA | cytosol | 1.2.1.27 | WP_055643386.1 | -

Genes: WP_055640153.1, WP_055640675.1, WP_055642701.1, WP_055644986.1, WP_055643386.1, WP_055641667.1, WP_055642013.1, WP_055642012.1, WP_055643345.1

Subsystem: Propanoate metabolism